L-arginine biosynthesis in Anaerococcus lactolyticus ATCC 51172

Class: Amino-acid biosynthesis. Proteins placed by automatic annotation (unreviewed entries).

Sub-pathway: L-arginine from L-ornithine and carbamoyl phosphate
Step 2 of 3: argininosuccinate synthase (EC 6.3.4.5). Genes: argG (HMPREF0072_1582, C2BGW2)
  L-citrulline + L-aspartate + ATP = 2-(N(omega)-L-arginino)succinate + AMP + diphosphate + H(+) [RHEA:10932]
Step 3 of 3: argininosuccinate lyase (EC 4.3.2.1). Genes: argH (HMPREF0072_1583, C2BGW3)
  2-(N(omega)-L-arginino)succinate = fumarate + L-arginine [RHEA:24020]

Not placed at a step:
Other members. Genes: argR (HMPREF0072_0463, C2BDP3)
